A KEGG organism pathway
Organism: Otolemur garnettii (small-eared galago) (Eukaryotes > Animals > Mammals > Primates)
Projected from a reference pathway through KEGG orthologs, so not all of it need apply to this organism.

## Interactions and regulation (reference wiring, genes placed by orthology)
  beta-D-Fructose 2,6-bisphosphate activates PFKM/PFKL/PFKP.
  beta-D-Fructose 2,6-bisphosphate inhibits FBP1/FBP2.
  HNF4A induces expression of G6PC3/G6PC1/G6PC2 and PCK2/PCK1.
  LEP activates LEPR.
  MAP3K7 activates PRKAA2 group (PRKAA2, PRKAA1, PRKAB1, PRKAB2, PRKAG2, PRKAG1, PRKAG3) by phosphorylation.
  PRKAA2 group inhibits ELAVL1.
  PRKAA2 group activates PFKFB1 group (PFKFB1, PFKFB2, PFKFB3, PFKFB4), EEF2K, PPARGC1A, MLYCD and the complex of TSC1 + TSC2 by phosphorylation.
  PRKAA2 group inhibits CRTC2, GYS1/GYS2, LIPE, HMGCR, ACACB, ACACA, MTOR/RPTOR/AKT1S1, TBC1D1 and CFTR by phosphorylation.
  PRKAA2 group indirectly activates 100962623 [CD36]/100953094 [CD36].
  PRKAA2 group indirectly inhibits SREBF1.
  CRTC2 induces expression of PCK2/PCK1 and PPARGC1A.
  EEF2K inhibits EEF2.
  ELAVL1 activates CCND1 and CCNA1/CCNA2.
  PPARGC1A changes state to PPARGC1A.
  PPARGC1A induces expression of SLC2A4.
  TBC1D1 inhibits RAB2A group (RAB2A, RAB8A, RAB10, RAB11B, RAB14).
  RAB2A group activates SLC2A4.
  SREBF1 induces expression of FASN, ACACA and SCD5/SCD.
  The complex of TSC1 + TSC2 inhibits RHEB.
  RHEB activates MTOR/RPTOR/AKT1S1.
  MTOR/RPTOR/AKT1S1 activates RPS6KB1/RPS6KB2 and PPARG.
  MTOR/RPTOR/AKT1S1 inhibits EIF4EBP1 and ULK1.
  CREB1 group (CREB1, CREB3L4, CREB3L2, CREB3, CREB3L1, CREB3L3, CREB5) binds CRTC2.
  ADIPOQ activates ADIPOR1/ADIPOR2.
  ADIPOR1/ADIPOR2 indirectly activates Calcium cation.
  Calcium cation activates CAMKK2.
  CAMKK2 activates PRKAA2 group by phosphorylation.
  ADRA1A indirectly activates PRKAA2 group.
  The complex of STRADA/STRADB + CAB39/CAB39L + STK11 activates PRKAA2 group by phosphorylation.
  NAD+ activates SIRT1.
  FOXO1/FOXO3 changes state to FOXO1/FOXO3.
  CIDEA inhibits PRKAA2 group.
  Malonyl-CoA inhibits CPT1A/CPT1B/CPT1C.
  IGF1 activates IGF1R.
  IGF1R activates IRS1/IRS2/IRS4.
  IRS1/IRS2/IRS4 activates PIK3CB group (PIK3CB, PIK3CD, PIK3CA, PIK3R2, PIK3R3, PIK3R1).
  PIK3CB group activates Phosphatidylinositol-3,4,5-trisphosphate.
  Phosphatidylinositol-3,4,5-trisphosphate activates PDPK1.
  PDPK1 activates AKT2/AKT3/AKT1 by phosphorylation.
  AKT2/AKT3/AKT1 inhibits the complex of TSC1 + TSC2.
  INS activates INSR.
  INSR activates IRS1/IRS2/IRS4.

## Genes
  MAP3K7 (100962907): mitogen-activated protein kinase kinase kinase 7 isoform X1 [K04427; EC 2.7.11.25]
  STK11 (100964140): serine/threonine-protein kinase STK11 isoform X2 [K07298; EC 2.7.11.1]
  CAB39 (100952798): calcium-binding protein 39 [K08272]
  CAB39L (100948884): calcium-binding protein 39-like [K08272]
  STRADA (100944169): STE20-related kinase adapter protein alpha isoform X4 [K08271]
  STRADB (100949314): STE20-related kinase adapter protein beta [K17532]
  LEP (100960900): leptin isoform X1 [K05424]
  LEPR (100940359): leptin receptor [K05062]
  CAMKK2 (100958613): calcium/calmodulin-dependent protein kinase kinase 2 isoform X3 [K07359; EC 2.7.11.17]
  ADRA1A (100961013): alpha-1A adrenergic receptor isoform X1 [K04135]
  ADIPOQ (100958722): adiponectin [K07296]
  ADIPOR1 (100958503): adiponectin receptor protein 1 [K07297]
  ADIPOR2 (100949684): adiponectin receptor protein 2 [K07297]
  PRKAA2 (100948837): 5'-AMP-activated protein kinase catalytic subunit alpha-2 isoform X1 [K07198; EC 2.7.11.31]
  PRKAA1 (100947892): 5'-AMP-activated protein kinase catalytic subunit alpha-1 isoform X1 [K07198; EC 2.7.11.31]
  PRKAB1 (100943975): 5'-AMP-activated protein kinase subunit beta-1 [K07199]
  PRKAB2 (100963213): 5'-AMP-activated protein kinase subunit beta-2 [K07199]
  PRKAG2 (100941359): 5'-AMP-activated protein kinase subunit gamma-2 isoform X1 [K07200]
  PRKAG1 (100944531): 5'-AMP-activated protein kinase subunit gamma-1 [K07200]
  PRKAG3 (100947945): 5'-AMP-activated protein kinase subunit gamma-3 [K07200]
  PFKFB1 (100963075): 6-phosphofructo-2-kinase/fructose-2, 6-bisphosphatase 1 isoform X2 [K19028; EC 2.7.1.105, 3.1.3.46]
  PFKFB2 (100964157): 6-phosphofructo-2-kinase/fructose-2, 6-bisphosphatase 2 isoform X2 [K19029; EC 2.7.1.105, 3.1.3.46]
  PFKFB3 (100964227): 6-phosphofructo-2-kinase/fructose-2, 6-bisphosphatase 3 isoform X1 [K01103; EC 2.7.1.105, 3.1.3.46]
  PFKFB4 (100946789): 6-phosphofructo-2-kinase/fructose-2, 6-bisphosphatase 4 [K19030; EC 2.7.1.105, 3.1.3.46]
  FBP1 (100963037): fructose-1,6-bisphosphatase 1 [K03841; EC 3.1.3.11]
  FBP2 (100963356): fructose-1,6-bisphosphatase isozyme 2 [K03841; EC 3.1.3.11]
  PFKM (100960601): ATP-dependent 6-phosphofructokinase, muscle type [K00850; EC 2.7.1.11]
  PFKL (100941799): ATP-dependent 6-phosphofructokinase, liver type [K00850; EC 2.7.1.11]
  PFKP (100943747): ATP-dependent 6-phosphofructokinase, platelet type [K00850; EC 2.7.1.11]
  HNF4A (100954916): hepatocyte nuclear factor 4-alpha isoform X1 [K07292]
  G6PC3 (100941852): glucose-6-phosphatase 3 isoform X1 [K01084; EC 3.1.3.9]
  G6PC1 (100950588): glucose-6-phosphatase [K01084; EC 3.1.3.9]
  G6PC2 (100966484): glucose-6-phosphatase 2 isoform X1 [K01084; EC 3.1.3.9]
  PCK2 (100941836): phosphoenolpyruvate carboxykinase [GTP], mitochondrial [K01596; EC 4.1.1.32]
  PCK1 (100963401): phosphoenolpyruvate carboxykinase, cytosolic [GTP] [K01596; EC 4.1.1.32]
  CRTC2 (100955731): CREB-regulated transcription coactivator 2 isoform X1 [K16333]
  CREB1 (100964324): cyclic AMP-responsive element-binding protein 1 isoform X2 [K05870]
  CREB3L4 (100966324): cyclic AMP-responsive element-binding protein 3-like protein 4 [K09048]
  CREB3L2 (100951671): cyclic AMP-responsive element-binding protein 3-like protein 2 [K09048]
  CREB3 (100941510): LOW QUALITY PROTEIN: cyclic AMP-responsive element-binding protein 3 [K09048]
  CREB3L1 (100955062): cyclic AMP-responsive element-binding protein 3-like protein 1 [K09048]
  CREB3L3 (100952085): cyclic AMP-responsive element-binding protein 3-like protein 3 isoform X1 [K09048]
  CREB5 (100952718): cyclic AMP-responsive element-binding protein 5 isoform X1 [K09047]
  PPARGC1A (100965953): peroxisome proliferator-activated receptor gamma coactivator 1-alpha isoform X4 [K07202]
  ELAVL1 (100941154): ELAV-like protein 1 [K13088]
  CCND1 (100958947): G1/S-specific cyclin-D1 [K04503]
  CCNA1 (100942167): cyclin-A1 [K06627]
  CCNA2 (100966485): cyclin-A2 [K06627]
  EEF2K (100963858): eukaryotic elongation factor 2 kinase [K08292; EC 2.7.11.20]
  EEF2 (100954816): elongation factor 2 [K03234]
  FOXO1 (100960421): forkhead box protein O1 [K07201]
  FOXO3 (100948347): forkhead box protein O3 [K09408]
  SIRT1 (100966528): NAD-dependent protein deacetylase sirtuin-1 isoform X1 [K11411; EC 2.3.1.286]
  SLC2A4 (100945996): solute carrier family 2, facilitated glucose transporter member 4 [K07191]
  GYS1 (100956758): glycogen [starch] synthase, muscle isoform X1 [K00693; EC 2.4.1.11]
  GYS2 (100949141): glycogen [starch] synthase, liver [K00693; EC 2.4.1.11]
  LIPE (100952035): hormone-sensitive lipase [K07188; EC 3.1.1.79]
  HMGCR (100965474): 3-hydroxy-3-methylglutaryl-Coenzyme A reductase [K00021; EC 1.1.1.34]
  SREBF1 (100955236): sterol regulatory element-binding protein 1 isoform X1 [K07197]
  FASN (100947008): fatty acid synthase isoform X1 [K00665; EC 2.3.1.85]
  ACACA (100951894): acetyl-CoA carboxylase 1 [K11262; EC 6.4.1.2, 6.3.4.14, 2.1.3.15]
  SCD5 (100966984): stearoyl-CoA desaturase 5 [K00507; EC 1.14.19.1]
  SCD (100948291): acyl-CoA desaturase [K00507; EC 1.14.19.1]
  ACACB (100959432): acetyl-CoA carboxylase 2 isoform X1 [K01946; EC 6.4.1.2, 6.3.4.14, 2.1.3.15]
  MLYCD (100947044): malonyl-CoA decarboxylase, mitochondrial [K01578; EC 4.1.1.9]
  CPT1A (100961040): carnitine O-palmitoyltransferase 1, liver isoform [K08765; EC 2.3.1.21]
  CPT1B (100959176): carnitine O-palmitoyltransferase 1, muscle isoform [K19523; EC 2.3.1.21]
  CPT1C (100947108): carnitine O-palmitoyltransferase 1, brain isoform isoform X1 [K19524; EC 2.3.1.21]
  CIDEA (100944144): cell death activator CIDE-A [K25893]
  PPP2CB (100949483): serine/threonine-protein phosphatase 2A catalytic subunit beta isoform [K04382; EC 3.1.3.16]
  PPP2CA (100947082): serine/threonine-protein phosphatase 2A catalytic subunit alpha isoform [K04382; EC 3.1.3.16]
  PPP2R1B (100959676): serine/threonine-protein phosphatase 2A 65 kDa regulatory subunit A beta isoform isoform X1 [K03456]
  PPP2R1A (100957401): serine/threonine-protein phosphatase 2A 65 kDa regulatory subunit A alpha isoform [K03456]
  PPP2R2C (100956649): protein phosphatase 2, regulatory subunit B, gamma isoform X1 [K04354]
  PPP2R2A (100963434): serine/threonine-protein phosphatase 2A 55 kDa regulatory subunit B alpha isoform isoform X1 [K04354]
  PPP2R2D (100943029): serine/threonine-protein phosphatase 2A 55 kDa regulatory subunit B delta isoform isoform X1 [K04354]
  PPP2R2B (100958858): serine/threonine-protein phosphatase 2A 55 kDa regulatory subunit B beta isoform isoform X1 [K04354]
  PPP2R3C (100949138): serine/threonine-protein phosphatase 2A regulatory subunit B'' subunit gamma isoform X1 [K11583]
  PPP2R3A (100961106): serine/threonine-protein phosphatase 2A regulatory subunit B'' subunit alpha isoform X1 [K11583]
  PPP2R3B (100944212): serine/threonine-protein phosphatase 2A regulatory subunit B'' subunit beta isoform X3 [K11583]
  PPP2R5B (100945821): serine/threonine-protein phosphatase 2A 56 kDa regulatory subunit beta isoform isoform X2 [K11584]
  PPP2R5C (100944450): serine/threonine-protein phosphatase 2A 56 kDa regulatory subunit gamma isoform isoform X8 [K11584]
  PPP2R5A (100960529): serine/threonine-protein phosphatase 2A 56 kDa regulatory subunit alpha isoform [K11584]
  PPP2R5D (100951347): serine/threonine-protein phosphatase 2A 56 kDa regulatory subunit delta isoform [K11584]
  PPP2R5E (100942940): serine/threonine-protein phosphatase 2A 56 kDa regulatory subunit epsilon isoform [K11584]
  TBC1D1 (100956662): TBC1 domain family member 1 isoform X3 [K18341]
  RAB2A (100953220): ras-related protein Rab-2A [K07877]
  RAB8A (100954526): ras-related protein Rab-8A [K07901]
  RAB10 (100946189): ras-related protein Rab-10 [K07903]
  RAB11B (100941990): ras-related protein Rab-11B [K07905]
  RAB14 (100963383): ras-related protein Rab-14 [K07881]
  CFTR (100961312): cystic fibrosis transmembrane conductance regulator [K05031; EC 5.6.1.6]
  100962623: platelet glycoprotein 4 [K06259]
  100953094: platelet glycoprotein 4-like [K06259]
  IGF1 (100951094): insulin-like growth factor I isoform X1 [K05459]
  IGF1R (100944394): insulin-like growth factor 1 receptor isoform X1 [K05087; EC 2.7.10.1]
  INS (100958310): insulin isoform X1 [K04526]
  INSR (100962237): insulin receptor isoform X3 [K04527; EC 2.7.10.1]
  IRS1 (100958778): insulin receptor substrate 1 [K16172]
  IRS2 (100951299): LOW QUALITY PROTEIN: insulin receptor substrate 2 [K07187]
  IRS4 (100953605): insulin receptor substrate 4 isoform X2 [K17446]
  PIK3CB (100947138): phosphatidylinositol 4,5-bisphosphate 3-kinase catalytic subunit beta isoform [K00922; EC 2.7.1.153]
  PIK3CD (100953367): phosphatidylinositol 4,5-bisphosphate 3-kinase catalytic subunit delta isoform [K00922; EC 2.7.1.153]
  PIK3CA (100954109): phosphatidylinositol 4,5-bisphosphate 3-kinase catalytic subunit alpha isoform [K00922; EC 2.7.1.153]
  PIK3R2 (100956838): phosphatidylinositol 3-kinase regulatory subunit beta isoform X1 [K02649]
  PIK3R3 (100952580): phosphatidylinositol 3-kinase regulatory subunit gamma isoform X2 [K02649]
  PIK3R1 (100949858): phosphatidylinositol 3-kinase regulatory subunit alpha isoform X1 [K02649]
  PDPK1 (100950210): 3-phosphoinositide-dependent protein kinase 1 [K06276; EC 2.7.11.1]
  AKT2 (100959825): RAC-beta serine/threonine-protein kinase isoform X1 [K04456; EC 2.7.11.1]
  AKT3 (100955276): RAC-gamma serine/threonine-protein kinase [K04456; EC 2.7.11.1]
  AKT1 (100945977): RAC-alpha serine/threonine-protein kinase [K04456; EC 2.7.11.1]
  TSC2 (100956811): tuberin isoform X3 [K07207]
  TSC1 (100954949): hamartin isoform X2 [K07206]
  RHEB (100950216): GTP-binding protein Rheb [K07208]
  MTOR (100957753): serine/threonine-protein kinase mTOR [K07203; EC 2.7.11.1]
  RPTOR (100955618): regulatory-associated protein of mTOR isoform X1 [K07204]
  AKT1S1 (100944265): proline-rich AKT1 substrate 1 [K16184]
  RPS6KB1 (100945805): ribosomal protein S6 kinase beta-1 isoform X1 [K04688; EC 2.7.11.1]
  RPS6KB2 (100940650): ribosomal protein S6 kinase beta-2 isoform X5 [K04688; EC 2.7.11.1]
  EIF4EBP1 (100963859): eukaryotic translation initiation factor 4E-binding protein 1 [K07205]
  PPARG (100943160): peroxisome proliferator-activated receptor gamma isoform X2 [K08530]
  ULK1 (100956503): serine/threonine-protein kinase ULK1 [K21357; EC 2.7.11.1]

## Compounds on the reference map, across all species
NAD+; ADP; AMP; Pyruvate; Acetyl-CoA; D-Glucose; Acyl-CoA; Calcium cation; Malonyl-CoA; D-Fructose 6-phosphate; Fatty acid; D-Fructose 1,6-bisphosphate; Quercetin; beta-D-Fructose 2,6-bisphosphate; alpha-D-Glucose 6-phosphate; Cl-; Berberine; beta-D-Glucose 6-phosphate; 1-(5'-Phosphoribosyl)-5-amino-4-imidazolecarboxamide; Phosphatidylinositol-3,4,5-trisphosphate; Metformin; Epigallocatechin gallate

Name of this pathway: AMPK signaling pathway - Otolemur garnettii (small-eared galago)
KEGG pathway oga04152
Class: Environmental Information Processing > Signal transduction

AMP-activated protein kinase (AMPK) is a serine threonine kinase that is highly conserved through evolution. AMPK system acts as a sensor of cellular energy status. It is activated by increases in the cellular AMP:ATP ratio caused by metabolic stresses that either interfere with ATP production (eg, deprivation for glucose or oxygen) or that accelerate ATP consumption (eg, muscle contraction). Several upstream kinases, including liver kinase B1 (LKB1), calcium/calmodulin kinase kinase-beta (CaMKK beta), and TGF-beta-activated kinase-1 (TAK-1), can activate AMPK by phosphorylating a threonine residue on its catalytic alpha-subunit. Once activated, AMPK leads to a concomitant inhibition of energy-consuming biosynthetic pathways, such as protein, fatty acid and glycogen synthesis, and activation of ATP-producing catabolic pathways, such as fatty acid oxidation and glycolysis.

## Related pathways
  Glycolysis / Gluconeogenesis; Fatty acid biosynthesis; Starch and sucrose metabolism; Biosynthesis of unsaturated fatty acids; Cell cycle; Autophagy - animal; mTOR signaling pathway; PI3K-Akt signaling pathway; Insulin signaling pathway; Adipocytokine signaling pathway
